# Galactose metabolism - Anaerotruncus colihominis
KEGG pathway acol00052
Organism: Anaerotruncus colihominis (Prokaryotes > Bacteria > Clostridia > Anaerotruncus)
Genes are placed on KEGG's reference pathway by orthology. The organism may not use every step.
Class: Metabolism > Carbohydrate metabolism

[Galactose degradation, Leloir pathway, galactose => alpha-D-glucose-1P (module M00632, complete in this genome)]
1) D-Galactose <=> alpha-D-Galactose (R10619, EC 5.1.3.3). Catalysed by aldose 1-epimerase: K5I23_09760.
2) alpha-D-Galactose => alpha-D-Galactose 1-phosphate. ATP + alpha-D-Galactose <=> ADP + alpha-D-Galactose 1-phosphate (R01092, EC 2.7.1.6). Catalysed by galactokinase: K5I23_11660.
3) alpha-D-Galactose 1-phosphate + UDP-glucose <=> UDP-alpha-D-galactose + D-Glucose 1-phosphate. UDP-glucose + alpha-D-Galactose 1-phosphate <=> D-Glucose 1-phosphate + UDP-alpha-D-galactose (R00955, EC 2.7.7.12). Catalysed by UDPglucose--hexose-1-phosphate uridylyltransferase: galT (K5I23_11665).
4) UDP-alpha-D-galactose <=> UDP-glucose. UDP-glucose <=> UDP-alpha-D-galactose (R00291, EC 5.1.3.2). Catalysed by UDP-glucose 4-epimerase: galE (K5I23_04170).

[Further reactions]
* UDP-alpha-D-galactose <=> UDP-alpha-D-galactofuranose (R00505, EC 5.4.99.9). Catalysed by UDP-galactopyranose mutase: glf (K5I23_14300), glf (K5I23_01075), glf (K5I23_04000).
* D-Galactonate => 2-Dehydro-3-deoxy-D-galactonate. D-Galactonate <=> 2-Dehydro-3-deoxy-D-galactonate + H2O (R03033, EC 4.2.1.6). Catalysed by galactonate dehydratase: dgoD (K5I23_03140).
* 2-Dehydro-3-deoxy-D-galactonate => 2-Dehydro-3-deoxy-6-phospho-D-galactonate. ATP + 2-Dehydro-3-deoxy-D-galactonate <=> ADP + 2-Dehydro-3-deoxy-6-phospho-D-galactonate (R03387, EC 2.7.1.58). Catalysed by 2-dehydro-3-deoxygalactonokinase: K5I23_03175.
* D-Tagatose 6-phosphate <=> D-Tagatose 1,6-bisphosphate. D-Tagatose 6-phosphate + ATP <=> D-Tagatose 1,6-bisphosphate + ADP (R03236, EC 2.7.1.11). Catalysed by 6-phosphofructokinase 1: pfkA (K5I23_16500); ATP-dependent phosphofructokinase / diphosphate-dependent phosphofructokinase: K5I23_01515.
* D-Tagatose 1,6-bisphosphate <=> Glycerone phosphate + D-Glyceraldehyde 3-phosphate (R01069, EC 4.1.2.40). Catalysed by tagatose 1,6-diphosphate aldolase GatY/KbaY: fba (K5I23_03750); D-tagatose-1,6-bisphosphate aldolase subunit GatZ/KbaZ: K5I23_04750.
* D-Tagatose 6-phosphate <=> D-Tagatose 1,6-bisphosphate. CTP + D-Tagatose 6-phosphate <=> CDP + D-Tagatose 1,6-bisphosphate (R03237, EC 2.7.1.11). Catalysed by 6-phosphofructokinase 1: pfkA.
* D-Tagatose 6-phosphate <=> D-Tagatose 1,6-bisphosphate. UTP + D-Tagatose 6-phosphate <=> UDP + D-Tagatose 1,6-bisphosphate (R03238, EC 2.7.1.11). Catalysed by 6-phosphofructokinase 1: pfkA.
* D-Tagatose 6-phosphate <=> D-Tagatose 1,6-bisphosphate. ITP + D-Tagatose 6-phosphate <=> IDP + D-Tagatose 1,6-bisphosphate (R03239, EC 2.7.1.11). Catalysed by 6-phosphofructokinase 1: pfkA.
* alpha-D-Glucose <=> alpha-D-Glucose 6-phosphate. ATP + alpha-D-Glucose <=> ADP + alpha-D-Glucose 6-phosphate (R01786, EC 2.7.1.2). Catalysed by glucokinase: K5I23_08790, K5I23_08815, K5I23_16530, K5I23_04935.
* D-Glucose 1-phosphate <=> UDP-glucose. UTP + D-Glucose 1-phosphate <=> Diphosphate + UDP-glucose (R00289, EC 2.7.7.9). Catalysed by UTP--glucose-1-phosphate uridylyltransferase: galU (K5I23_12375).
* D-Glucose 1-phosphate <=> alpha-D-Glucose 6-phosphate (R00959, EC 5.4.2.2). Catalysed by phosphoglucomutase: K5I23_16685.

[Modules complete in this genome]
* Galactose degradation, Leloir pathway, galactose => alpha-D-glucose-1P (M00632)
* UDP-Gal biosynthesis, Gal => UDP-Gal (M00554)
* UDP-Galf biosynthesis, UDP-Glc => UDP-Galf (M01004)
